Pathway: Carotenoid biosynthesis - Natronomonas pharaonis
KEGG pathway nph00906
Organism: Natronomonas pharaonis (Prokaryotes > Archaea > Methanobacteriota > Natronomonas)
Genes are placed on KEGG's reference pathway by orthology. The organism may not use every step.
Class: Metabolism > Metabolism of terpenoids and polyketides

Bacterioruberin biosynthesis, archaea, lycopene => bacterioruberin (module M01041, complete in this genome)
1) Lycopene => Dihydroisopentenyldehydrorhodopin. Dimethylallyl diphosphate + Lycopene + H2O <=> Dihydroisopentenyldehydrorhodopin + Diphosphate (R12285, EC 2.5.1.150). Catalysed by lycopene elongase/hydratase (dihydrobisanhydrobacterioruberin-forming): lyeJ (NP_4766A).
2) Dihydroisopentenyldehydrorhodopin => Isopentenyldehydrorhodopin. Dihydroisopentenyldehydrorhodopin + Acceptor <=> Isopentenyldehydrorhodopin + Reduced acceptor (R12708, EC 1.3.99.37). Catalysed by 1-hydroxy-2-isopentenylcarotenoid 3,4-desaturase: crtI2 (NP_0204A), crtD (NP_4764A).
3) Isopentenyldehydrorhodopin => Dihydrobisanhydrobacterioruberin. Dimethylallyl diphosphate + Isopentenyldehydrorhodopin + H2O <=> Dihydrobisanhydrobacterioruberin + Diphosphate (R12286, EC 2.5.1.150). Catalysed by lycopene elongase/hydratase (dihydrobisanhydrobacterioruberin-forming): lyeJ.
4) Dihydrobisanhydrobacterioruberin => Bisanhydrobacterioruberin. Dihydrobisanhydrobacterioruberin + Acceptor <=> Bisanhydrobacterioruberin + Reduced acceptor (R12709, EC 1.3.99.37). Catalysed by 1-hydroxy-2-isopentenylcarotenoid 3,4-desaturase: crtI2, crtD.
5) Bisanhydrobacterioruberin => Monoanhydrobacterioruberin. Monoanhydrobacterioruberin <=> Bisanhydrobacterioruberin + H2O (R12712, EC 4.2.1.161). Catalysed by bisanhydrobacterioruberin hydratase: cruF (NP_4768A).
6) Monoanhydrobacterioruberin => Bacterioruberin. Bacterioruberin <=> Monoanhydrobacterioruberin + H2O (R12711, EC 4.2.1.161). Catalysed by bisanhydrobacterioruberin hydratase: cruF.

Zeaxanthin biosynthesis, lycopene => beta-carotene => zeaxanthin (module M01045, partly present)
1) Lycopene <=> gamma-Carotene (R05341, EC 5.5.1.19). Catalysed by lycopene beta-cyclase: crtY (NP_0652A).
2) gamma-Carotene <=> beta-Carotene (R03824, EC 5.5.1.19). Catalysed by lycopene beta-cyclase: crtY.
3) beta-Carotene => beta-Cryptoxanthin. Reaction R07558. No gene is listed for this step.
4) beta-Cryptoxanthin => Zeaxanthin. Reaction R07559. No gene is listed for this step.

Further reactions
* Geranylgeranyl diphosphate => Prephytoene diphosphate. 2 Geranylgeranyl diphosphate <=> Diphosphate + Prephytoene diphosphate (R02065, EC 2.5.1.32). Catalysed by 15-cis-phytoene synthase: crtB (NP_4770A).
* Prephytoene diphosphate => 15-cis-Phytoene. Prephytoene diphosphate <=> Diphosphate + 15-cis-Phytoene (R04218, EC 2.5.1.32). Catalysed by 15-cis-phytoene synthase: crtB.
* Prephytoene diphosphate => 15-cis-Phytoene. Prephytoene diphosphate <=> all-trans-Phytoene + Diphosphate (R07270, EC 2.5.1.32). Catalysed by 15-cis-phytoene synthase: crtB.

Modules complete in this genome
* Bacterioruberin biosynthesis, archaea, lycopene => bacterioruberin (M01041)
